Pantothenate and CoA biosynthesis in unclassified Candidatus Gastranaerophilales (metagenomic species pangenome msp_1095)
Subsystem of Gut microbiome atlas model msp_1095, a genome-scale metabolic model of unclassified Candidatus Gastranaerophilales (metagenomic species pangenome msp_1095). It holds 13 reactions.
The model file names no subsystems; reactions are grouped by the subsystem or pathway that their identifiers have in BiGG, VMH, KEGG or MetaCyc, so a group may be only a fragment of its pathway.

- 2 Pyruvate + H+ => CO2 + ALCTT in the cytosol. 2-Acetolactate pyruvate-lyase (carboxylating) (EC 2.2.1.6, 4.1.3.18), no gene assigned.
- NADPH + H+ + ALCTT => NADP + 2,3-Dihydroxy-isovalerate in the cytosol. 2,3-Dihydroxy-3-methylbutanoate:NADP+ oxidoreductase (isomerizing) (EC 1.1.1.86), no gene assigned.
- 2,3-Dihydroxy-isovalerate => H2O + 3-Methyl-2-oxobutanoate in the cytosol. 2,3-Dihydroxy-3-methylbutanoate hydro-lyase (EC 4.2.1.9), no gene assigned.
- H2O + 3-Methyl-2-oxobutanoate + 5-10-Methylenetetrahydrofolate <=> Tetrahydrofolate + 2-Dehydropantoate in the cytosol. 5,10-Methylenetetrahydrofolate:3-methyl-2-oxobutanoate (EC 2.1.2.11), no gene assigned.
- NADPH + H+ + 2-Dehydropantoate => NADP + Pantoate in the cytosol. (R)-Pantoate:NADP+ 2-oxidoreductase (EC 1.1.1.169), no gene assigned.
- ATP + Pantetheine => ADP + Phosphopantetheine in the cytosol. ATP:pantothenate 4'-phosphotransferase (EC 2.7.1.33, 2.7.1.34), no gene assigned.
- ATP + Phosphopantetheine <=> PPi + Dephospho-CoA in the cytosol. ATP:pantetheine-4'-phosphate adenylyltransferase (EC 2.7.7.3), no gene assigned.
- ATP + Dephospho-CoA => ADP + CoA in the cytosol. ATP:dephospho-CoA 3'-phosphotransferase (EC 2.7.1.24), no gene assigned.
- ATP + N-Pantothenoylcysteine <=> ADP + (R)-4'-Phosphopantothenoyl-L-cysteine in the cytosol. ATP:pantothenate 4'-phosphotransferase (EC 2.7.1.33), no gene assigned.
- H+ + (R)-4'-Phosphopantothenoyl-L-cysteine => CO2 + Phosphopantetheine in the cytosol. N-[(R)-4'-Phosphopantothenoyl]-L-cysteine carboxy-lyase (EC 4.1.1.36), no gene assigned.
- CoA + apo-ACP => Adenosine 3-5-bisphosphate + ACP in the cytosol. CoA:apo-[acyl-carrier-protein] pantetheinephosphotransferase (EC 2.7.8.7), no gene assigned.
- ATP + PAN => ADP + 4-phosphopantothenate in the cytosol. ATP:pantothenate 4'-phosphotransferase (EC 2.7.1.33), no gene assigned.
- CTP + L-Cysteine + 4-phosphopantothenate => PPi + CMP + (R)-4'-Phosphopantothenoyl-L-cysteine in the cytosol. phosphopantothenate-cysteine ligase (EC 6.3.2.5), no gene assigned.